# Riboflavin metabolism - Campylobacter californiensis
KEGG pathway ccaq00740
Organism: Campylobacter californiensis (Prokaryotes > Bacteria > Campylobacterota > Campylobacter)
The steps and any description are KEGG's general ones. This genome's genes are matched to them by orthology.
Class: Metabolism > Metabolism of cofactors and vitamins

## Riboflavin biosynthesis, plants and bacteria, GTP => riboflavin/FMN/FAD (module M00125, partly present)
1. GTP => 2,5-Diamino-6-(5-phospho-D-ribosylamino)pyrimidin-4(3H)-one. GTP + 4 H2O <=> Formate + 2,5-Diamino-6-(5-phospho-D-ribosylamino)pyrimidin-4(3H)-one + 2 Orthophosphate (R00425, EC 3.5.4.25). Catalysed by GTP cyclohydrolase II: ribA (CCAL_1311); 3,4-dihydroxy 2-butanone 4-phosphate synthase / GTP cyclohydrolase II: ribAB (CCAL_0760).
2. 2,5-Diamino-6-(5-phospho-D-ribosylamino)pyrimidin-4(3H)-one => 5-Amino-6-(5'-phosphoribosylamino)uracil. 2,5-Diamino-6-(5-phospho-D-ribosylamino)pyrimidin-4(3H)-one + H2O <=> 5-Amino-6-(5'-phosphoribosylamino)uracil + Ammonia (R03459, EC 3.5.4.26). Catalysed by diaminohydroxyphosphoribosylaminopyrimidine deaminase / 5-amino-6-(5-phosphoribosylamino)uracil reductase: ribD (CCAL_0349).
3. 5-Amino-6-(5'-phosphoribosylamino)uracil => 5-Amino-6-(5'-phospho-D-ribitylamino)uracil. 5-Amino-6-(5'-phospho-D-ribitylamino)uracil + NADP+ <=> 5-Amino-6-(5'-phosphoribosylamino)uracil + NADPH + H+ (R03458, EC 1.1.1.193). Catalysed by diaminohydroxyphosphoribosylaminopyrimidine deaminase / 5-amino-6-(5-phosphoribosylamino)uracil reductase: ribD.
4. 5-Amino-6-(5'-phospho-D-ribitylamino)uracil => 5-Amino-6-(1-D-ribitylamino)uracil. Reaction R07280. No gene is listed for this step.
5. New starting compound: D-Ribulose 5-phosphate => L-3,4-Dihydroxybutan-2-one 4-phosphate. D-Ribulose 5-phosphate <=> L-3,4-Dihydroxybutan-2-one 4-phosphate + Formate (R07281, EC 4.1.99.12). Catalysed by 3,4-dihydroxy 2-butanone 4-phosphate synthase / GTP cyclohydrolase II: ribAB.
6. 5-Amino-6-(1-D-ribitylamino)uracil + L-3,4-Dihydroxybutan-2-one 4-phosphate => 6,7-Dimethyl-8-(D-ribityl)lumazine. 5-Amino-6-(1-D-ribitylamino)uracil + L-3,4-Dihydroxybutan-2-one 4-phosphate <=> 6,7-Dimethyl-8-(D-ribityl)lumazine + 2 H2O + Orthophosphate (R04457, EC 2.5.1.78). Catalysed by 6,7-dimethyl-8-ribityllumazine synthase: ribH (CCAL_1447).
7. 6,7-Dimethyl-8-(D-ribityl)lumazine => Riboflavin. 2 6,7-Dimethyl-8-(D-ribityl)lumazine <=> Riboflavin + 5-Amino-6-(1-D-ribitylamino)uracil (R00066, EC 2.5.1.9). Catalysed by riboflavin synthase: ribE (CCAL_0277).
8. Riboflavin => FMN. Reaction R00549. No gene is listed for this step.
9. FMN => FAD. Reaction R00161. No gene is listed for this step.

## Further reactions
  Dimethylallyl phosphate + Reduced FMN => Prenylated FMNH2. Dimethylallyl phosphate + Reduced FMN <=> Prenylated FMNH2 + Orthophosphate (R11225, EC 2.5.1.129). Catalysed by flavin prenyltransferase: ubiX (CCAL_0901).
